# Cell cycle organisation > DNA replication > preinitiation > origin recognition complex > component ORC6

Organism: Medicago truncatula
Source: MapMan bin assignment (PLAZA 5.0)

Genes assigned to this bin (2):
- Medtr5g040250
- Medtr7g039370

Identifier: 13.2.1.1.6
Parent bin: Cell cycle organisation > DNA replication > preinitiation > origin recognition complex
